Cell division > cytokinesis > cell-plate formation > alpha-AURORA kinase activator (TPXL2/3)
Glycine max, MapMan bin assignment (MapMan store resource 533)

Identifier: 13.4.2.2
Parent bin: Cell division > cytokinesis > cell-plate formation

Genes assigned to this bin (5):
- LOC100800717 (uncharacterized LOC100800717)
- LOC100806215 (protein TPX2)
- LOC100808991 (protein TPX2)
- LOC100788936 (protein TPX2)
- LOC100800432 (protein TPX2)
